L-methionine biosynthesis via salvage pathway in Cellulomonas triticagri

Class: Amino-acid biosynthesis. Proteins placed by automatic annotation (unreviewed entries).

Other members. Genes: mtnN (EBM89_20430, A0A3M2IST6)
